Organism: Elaeis guineensis. Proteins placed by automatic annotation (unreviewed entries).

Other members. Genes: LOC105051390 (A0A6I9RP29)

Pathway: urea degradation (nitrogen metabolism) in Elaeis guineensis.
